Organism: Triticum dicoccoides
Source: MapMan bin assignment (PLAZA 5.0)

Genes assigned to this bin (3):
- TRIDC3BG017450
- LOC119354130 (elongator complex protein 1-like)
- LOC119363314 (elongator complex protein 1-like)

MapMan bin: RNA biosynthesis > RNA polymerase II-dependent transcription > transcription elongation > ELONGATOR transcription elongation complex > component ELP1
Identifier: 15.3.5.2.1
Parent bin: RNA biosynthesis > RNA polymerase II-dependent transcription > transcription elongation > ELONGATOR transcription elongation complex
